Thiamine diphosphate biosynthesis in Cryptococcus deuterogattii R265

Class: Cofactor biosynthesis. Proteins placed by automatic annotation (unreviewed entries).

Sub-pathway: thiamine diphosphate from thiamine
Step 1 of 1: thiamine diphosphokinase (EC 2.7.6.2). Genes: CNBG_2622 (A0A095CB03)
  thiamine + ATP = thiamine diphosphate + AMP + H(+) [RHEA:11576]

Sub-pathway: thiamine phosphate from 4-amino-2-methyl-5-diphosphomethylpyrimidine and 4-methyl-5-(2-phosphoethyl)-thiazole
Step 1 of 1: thiamine phosphate synthase (EC 2.5.1.3); hydroxyethylthiazole kinase (EC 2.7.1.50). Genes: CNBG_2816 (A0A095EI39)
  2-[(2R,5Z)-2-carboxy-4-methylthiazol-5(2H)-ylidene]ethyl phosphate + 4-amino-2-methyl-5-(diphosphooxymethyl)pyrimidine + 2 H(+) = thiamine phosphate + CO2 + diphosphate [RHEA:47844]
  2-(2-carboxy-4-methylthiazol-5-yl)ethyl phosphate + 4-amino-2-methyl-5-(diphosphooxymethyl)pyrimidine + 2 H(+) = thiamine phosphate + CO2 + diphosphate [RHEA:47848]
  4-methyl-5-(2-phosphooxyethyl)-thiazole + 4-amino-2-methyl-5-(diphosphooxymethyl)pyrimidine + H(+) = thiamine phosphate + diphosphate [RHEA:22328]
  5-(2-hydroxyethyl)-4-methylthiazole + ATP = 4-methyl-5-(2-phosphooxyethyl)-thiazole + ADP + H(+) [RHEA:24212]
